D-tagatose 6-phosphate degradation in Anoxybacillus thermarum

Class: Carbohydrate metabolism. Proteins placed by automatic annotation (unreviewed entries).

Sub-pathway: D-glyceraldehyde 3-phosphate and glycerone phosphate from D-tagatose 6-phosphate
Step 1 of 2: tagatose-6-phosphate kinase (EC 2.7.1.144). Genes: LH47_02807 (A0A0D0RN25)
  D-tagatofuranose 6-phosphate + ATP = D-tagatofuranose 1,6-bisphosphate + ADP + H(+) [RHEA:12420]
